MapMan bin: Cell wall organisation > lignin > monolignol biosynthesis > hydroxycinnamoyl-CoA:quinate/shikimate O-hydroxycinnamoyltransferase (HCT)
Species: Manihot esculenta
Database: MapMan bin assignment (MapMan store resource 540)
Identifier: 21.6.1.1
Parent bin: Cell wall organisation > lignin > monolignol biosynthesis

Genes assigned to this bin (2):
- LOC110613765 (shikimate O-hydroxycinnamoyltransferase)
- LOC110626593 (shikimate O-hydroxycinnamoyltransferase)
